A KEGG organism pathway
Organism: Ectopseudomonas mendocina ymp (Prokaryotes > Bacteria > other Gammaproteobacteria > Ectopseudomonas)
Projected from a reference pathway through KEGG orthologs, so not all of it need apply to this organism.

Reactions
* D-Glucose 1-phosphate => dTDP-glucose. dTTP + D-Glucose 1-phosphate <=> Diphosphate + dTDP-glucose (R02328, EC 2.7.7.24). Catalysed by glucose-1-phosphate thymidylyltransferase: Pmen_4290.
* dTDP-glucose => dTDP-4-oxo-6-deoxy-D-glucose. dTDP-glucose <=> dTDP-4-oxo-6-deoxy-D-glucose + H2O (R06513, EC 4.2.1.46). Catalysed by dTDP-glucose 4,6-dehydratase: Pmen_4289.

Compounds on the reference map, across all species
D-Glucose 1-phosphate; dTDP-glucose; dTDP-4-amino-4,6-dideoxy-D-glucose; Acarbose; dTDP-4-oxo-6-deoxy-D-glucose; Validamycin A; 2-epi-5-epi-Valiolone; 2-epi-5-epi-Valiolone 7-phosphate; 5-epi-Valiolone 7-phosphate; 5-epi-Valiolone; 2-Keto-5-epi-valiolone; Valienone; Valienone 7-phosphate; Salbostatin; Cetoniacytone A; Validoxylamine A; alpha-D-Sedoheptulopyranose 7-phosphate; Acarbose 7IV-phosphate; 5-epi-Valiolol 7-phosphate; 1-epi-Valienol 7-phosphate; 1,7-Diphospho-1-epi-valienol; NDP-1-epi-valienol 7-phosphate; dTDP-acarviose-7-phosphate; 1-epi-Valienol 1-phosphate; NDP-1-epi-valienol; Salbostatin 6'-phosphate; Validamine 7-phosphate; Validone 7-phosphate; Validoxylamine A 7'-phosphate; 2-Amino-5-epi-valiolone; 2-Aminovalienone; Cetoniacytone B; Validamycin B; Valienol 1-phosphate; GDP-valienol; Valienol 7-phosphate

This pathway is Acarbose and validamycin biosynthesis - Ectopseudomonas mendocina ymp.
KEGG pathway pmy00525
Class: Metabolism > Biosynthesis of other secondary metabolites

Related pathways
* Pentose phosphate pathway; Amino sugar and nucleotide sugar metabolism
